Organism: Ehrlichia japonica. Proteins placed by automatic annotation (unreviewed entries).

Sub-pathway: (S)-tetrahydrodipicolinate from L-aspartate
Step 1 of 4: aspartate kinase (EC 2.7.2.4). Genes: EHF_0167 (X5GK65)
  L-aspartate + ATP = 4-phospho-L-aspartate + ADP [RHEA:23776]
Step 2 of 4: aspartate-semialdehyde dehydrogenase (EC 1.2.1.11). Genes: asd (EHF_0014, X5GIU6)
  L-aspartate 4-semialdehyde + phosphate + NADP(+) = 4-phospho-L-aspartate + NADPH + H(+) [RHEA:24284]
Step 3 of 4: 4-hydroxy-tetrahydrodipicolinate synthase (EC 4.3.3.7). Genes: dapA (EHF_0727, X5H1A6)
  L-aspartate 4-semialdehyde + pyruvate = (2S,4S)-4-hydroxy-2,3,4,5-tetrahydrodipicolinate + H2O + H(+) [RHEA:34171]
Step 4 of 4: 4-hydroxy-tetrahydrodipicolinate reductase (EC 1.17.1.8). Genes: dapB (EHF_0387, X5GJR7)
  (S)-2,3,4,5-tetrahydrodipicolinate + NADP(+) + H2O = (2S,4S)-4-hydroxy-2,3,4,5-tetrahydrodipicolinate + NADPH + H(+) [RHEA:35331]
  (S)-2,3,4,5-tetrahydrodipicolinate + NAD(+) + H2O = (2S,4S)-4-hydroxy-2,3,4,5-tetrahydrodipicolinate + NADH + H(+) [RHEA:35323]

Sub-pathway: LL-2,6-diaminopimelate from (S)-tetrahydrodipicolinate (succinylase route)
Step 1 of 3: 2,3,4,5-tetrahydropyridine-2,6-dicarboxylate N-succinyltransferase (EC 2.3.1.117). Genes: dapD (EHF_0978, X5H4M1)
  (S)-2,3,4,5-tetrahydrodipicolinate + succinyl-CoA + H2O = (S)-2-succinylamino-6-oxoheptanedioate + CoA [RHEA:17325]
Step 3 of 3: succinyl-diaminopimelate desuccinylase (EC 3.5.1.18). Genes: dapE (EHF_0918, X5H373)
  N-succinyl-(2S,6S)-2,6-diaminopimelate + H2O = (2S,6S)-2,6-diaminopimelate + succinate [RHEA:22608]

Sub-pathway: DL-2,6-diaminopimelate from LL-2,6-diaminopimelate
Step 1 of 1: diaminopimelate epimerase (EC 5.1.1.7). Genes: dapF (EHF_0983, X5H2L6)
  (2S,6S)-2,6-diaminopimelate = meso-2,6-diaminopimelate [RHEA:15393]

Sub-pathway: L-lysine from DL-2,6-diaminopimelate
Step 1 of 1: diaminopimelate decarboxylase (EC 4.1.1.20). Genes: lysA (EHF_0429, X5H1G6)
  meso-2,6-diaminopimelate + H(+) = L-lysine + CO2 [RHEA:15101]

Pathway: L-lysine biosynthesis via DAP pathway (amino-acid biosynthesis) in Ehrlichia japonica.
